Organism: Lottiidibacillus patelloidae. Proteins placed by automatic annotation (unreviewed entries).

Sub-pathway: FAD from FMN
Step 1 of 1: FAD synthase (EC 2.7.7.2); riboflavin kinase (EC 2.7.1.26). Genes: ribF (CIB95_03345, A0A263BZN8)
  FMN + ATP + H(+) = FAD + diphosphate [RHEA:17237]
  riboflavin + ATP = FMN + ADP + H(+) [RHEA:14357]

Pathway: FAD biosynthesis (cofactor biosynthesis) in Lottiidibacillus patelloidae.
